Organism: Malus domestica
Source: MapMan bin assignment (PLAZA 5.0)

Genes assigned to this bin (9):
MD02G1067900, MD02G1068000, MD08G1109600, MD09G1201100, MD09G1201400, MD10G1247000, MD15G1089500, MD15G1199500, MD15G1199600

MapMan bin: Cytoskeleton organisation > microfilament network > actin polymerisation > profilin actin nucleation protein
Identifier: 20.2.2.3
Parent bin: Cytoskeleton organisation > microfilament network > actin polymerisation
